Organism: Longimicrobium terrae. Proteins placed by automatic annotation (unreviewed entries).

Sub-pathway: protein N(6)-(lipoyl)lysine from octanoyl-[acyl-carrier-protein]
Step 1 of 2: lipoyl(octanoyl) transferase (EC 2.3.1.181). Genes: lipB (HNQ61_005110, A0A841H664)
  octanoyl-[ACP] + L-lysyl-[protein] = N(6)-octanoyl-L-lysyl-[protein] + holo-[ACP] + H(+) [RHEA:17665]
Step 2 of 2: lipoyl synthase (EC 2.8.1.8). Genes: lipA (HNQ61_002320, A0A841GY98)
  [[Fe-S] cluster scaffold protein carrying a second [4Fe-4S](2+) cluster] + N(6)-octanoyl-L-lysyl-[protein] + 2 oxidized [2Fe-2S]-[ferredoxin] + 2 S-adenosyl-L-methionine + 4 H(+) = [[Fe-S] cluster scaffold protein] + N(6)-[(R)-dihydrolipoyl]-L-lysyl-[protein] + 4 Fe(3+) + 2 hydrogen sulfide + 2 5'-deoxyadenosine + 2 L-methionine + 2 reduced [2Fe-2S]-[ferredoxin] [RHEA:16585]

Pathway: protein lipoylation via endogenous pathway (protein modification) in Longimicrobium terrae.
